Pathway: MAPK signaling pathway - Perca fluviatilis (European perch)
KEGG pathway pflt04010
Organism: Perca fluviatilis (European perch) (Eukaryotes > Animals > Fishes > other Teleostei)
The steps and any description are KEGG's general ones. This genome's genes are matched to them by orthology.
Only part of this genome's gene assignments is listed here.
Class: Environmental Information Processing > Signal transduction

The mitogen-activated protein kinase (MAPK) cascade is a highly conserved module that is involved in various cellular functions, including cell proliferation, differentiation and migration. Mammals express at least four distinctly regulated groups of MAPKs, extracellular signal-related kinases (ERK)-1/2, Jun amino-terminal kinases (JNK1/2/3), p38 proteins (p38alpha/beta/gamma/delta) and ERK5, that are activated by specific MAPKKs: MEK1/2 for ERK1/2, MKK3/6 for the p38, MKK4/7 (JNKK1/2) for the JNKs, and MEK5 for ERK5. Each MAPKK, however, can be activated by more than one MAPKKK, increasing the complexity and diversity of MAPK signalling. Presumably each MAPKKK confers responsiveness to distinct stimuli. For example, activation of ERK1/2 by growth factors depends on the MAPKKK c-Raf, but other MAPKKKs may activate ERK1/2 in response to pro-inflammatory stimuli.

Interactions and regulation (reference wiring, genes placed by orthology):
* 3',5'-Cyclic AMP activates rapgef2 and prkacba group (prkacba, prkacbb, prkacaa, 120555862 [PKA]).
* rapgef2 activates kras group (kras, rras2, mrasa, zgc:55558).
* kras group activates braf, raf1a and araf.
* araf activates map2k1 and map2k2a/map2k2b by phosphorylation.
* map2k2a/map2k2b phosphorylates mapk1/mapk3.
* mapk1/mapk3 binds lamtor3.
* mapk1/mapk3 phosphorylates pla2g4ab, mknk2b/mknk1, rps6ka1 group (rps6ka1, rps6ka3b, 120555582 [RPS6KA], 120566869 [RPS6KA]) and the complex of myca + max/120549141 [MAX].
* lamtor3 binds map2k1 and map2k2a/map2k2b.
* map2k1 phosphorylates mapk1/mapk3.
* raf1a phosphorylates map2k1 and map2k2a/map2k2b.
* braf phosphorylates map2k1 and map2k2a/map2k2b.
* prkacba group phosphorylates 120553144 [RAP1B].
* 120553144 [RAP1B] activates braf.
* Diacylglycerol activates prkcaa/prkcg/si:ch73-374l24.1 and prkacba group.
* prkcaa/prkcg/si:ch73-374l24.1 phosphorylates kras group and raf1a.
* cacna1bb group (cacna1bb, cacna1c, cacna1da, cacna1db, cacna1ea, cacna1eb, cacna2d3, cacna2d3a, cacng1b, cacng3b, cacng5b, cacng7b, cacng7a, 120552602 [CACNG1], 120556896 [CACNG3], 120568141 [CACNG5]) is linked to rasgrf1 group (rasgrf1, rasgrf2a, 120556151 [RASGRF1], 120560029 [RASGRF2]) and rasgrp3/120572295 [RASGRP2] via Calcium cation.
* rasgrp3/120572295 [RASGRP2] activates kras group.
* rasgrf1 group activates kras group.
* fgf1a group (fgf1a, fgf8a, fgf7, fgf4, fgf3, fgf5, fgf10b, fgf17, fgf8b, fgf22, fgf24, fgf16, fgf20b, fgf23, ngfb, ngfa, bdnf, ntf3, ins, igf1, igf2b, pdgfab, vegfd, vegfc, hgfa, hgfb, angpt1, angpt2a, angpt2b, efna5b, efna3b, efna1b, efna1a, efna3a, 120553653 [FGF], 120563960 [FGF], 120574736 [FGF], 120568539 [PDGFA], 120554106 [VEGFC_D], 120545930 [EFNA], 120549811 [EFNA]) activates egfra group (egfra, erbb2, erbb3b, fgfr1b, fgfr1a, fgfr2, fgfr3, fgfr4, ntrk1, ntrk2b, ntrk2a, igf1rb, igf1ra, pdgfra, pdgfrb, kita, flt4, kdr, met, epha2a, epha2b, ret, 120567146 [CSF1R]).
* gng12a/120575143 [GNG12] activates rasa2.
* rasa2 inhibits kras group.
* sos2/120567073 [SOS] binds grb2b.
* sos2/120567073 [SOS] activates kras group.
* grb2b binds egfra group.
* nf1a inhibits kras group.
* 120560423 [RASA1] inhibits kras group.
* dusp3a/120564274 [PTPN5]/120574712 [DUSP3] inhibits mapk1/mapk3 by dephosphorylation.
* dusp1 group (dusp1, dusp4, dusp7, dusp2, dusp8a, dusp5, dusp6, 120559823 [DUSP2S]) inhibits mapk1/mapk3 by dephosphorylation.
* hspa8 group (hspa8, hspa8b, hspa1b, hsc70, 120573831 [HSPA1_6_8]) inhibits mapk10 group (mapk10, mapk8a, mapk8b, mapk9).
* mapk10 group binds crkl/crk/120543747 [CRK].
* mapk10 group phosphorylates jun group (jun, fosab, fosaa, 120568001 [JUN], 120546603 [FOS]).
* mapk10 group inhibits nfatc1/120563147 [NFATC1] and nfatc3a by phosphorylation.
* ppp3ccb group (ppp3ccb, ppp3cca, ppp3cb, ppp3r1a, ppp3r1b, 120544614 [PPP3C], 120573137 [PPP3C]) dephosphorylates nfatc1/120563147 [NFATC1] and nfatc3a.
* cdc42 group (cdc42, cdc42l, 120558584 [CDC42], 120570852 [CDC42]) activates pak2b/120549485 [PAK2].
* pak2b/120549485 [PAK2] phosphorylates map3k2/map3k22/map3k3.
* map3k9/map3k10 phosphorylates map2k7.
* map2k7 phosphorylates mapk10 group.
* ppm1na/ppm1aa inhibits map2k7 and map2k4b/map2k4a by dephosphorylation.
* map2k4b/map2k4a binds crkl/crk/120543747 [CRK], flna and arrb1/arrb2a/arrb2b.
* map2k4b/map2k4a phosphorylates mapk10 group.
* mapk8ip1b binds mapk10 group, map2k7 and 120573071 [MAP3K11].
* 120573071 [MAP3K11] phosphorylates map2k7.
* dusp4 group (dusp4, dusp7, dusp2, dusp8a, dusp5, 120559823 [DUSP2S]) inhibits mapk10 group and mapk11 group (mapk11, mapk14b, mapk14a, mapk13, mapk12a, 120553798 [P38]) by dephosphorylation.
* mapk11 group phosphorylates max/120549141 [MAX], mef2cb, mapkapk5, mapkapk2a/mapkapk3 and rps6ka4.
* mecom inhibits mapk10 group.
* tgfb2 group (tgfb2, tgfb5, tgfb3, 120546829 [TGFB3]) activates tgfbr1b.
* tradd activates traf2b/traf2a/120546016 [TRAF2].
* tradd indirectly activates casp3a.
* casp3a activates 120557646 [STK4] and pak2b/120549485 [PAK2].
* traf2b/traf2a/120546016 [TRAF2] activates map4k2, map3k5/si:ch211-1i11.3 and tab1.
* tab1 activates map3k7.
* map3k7 phosphorylates ikbkb and nlk1.
* map3k20a/120567657 [ZAK] phosphorylates map2k7.
* akt2 group (akt2, akt3a, akt1, akt3b, 120543900 [AKT]) inhibits map3k5/si:ch211-1i11.3 and map2k4b/map2k4a by phosphorylation.
* dusp3a/120564274 [PTPN5]/120574712 [DUSP3] inhibits mapk10 group and mapk11 group by dephosphorylation.
* gadd45gb.1 group (gadd45gb.1, gadd45ab, gadd45aa, 120544875 [GADD45], 120548846 [GADD45], 120565438 [GADD45]) activates map3k4.
* tab2 binds traf6.
* tab2 activates map3k7.
* traf6 binds tab1.
* ppm1ba inhibits map3k7 by dephosphorylation.
* ppp5c inhibits map3k5/si:ch211-1i11.3 by dephosphorylation.

Genes:
* casp3a (120571561): caspase 3 [K02187; EC 3.4.22.56]
* ngfb (120558085): nerve growth factor, beta [K02582]
* ngfa (120558922): nerve growth factor, beta [K02582]
* prkcaa (120567292): classical protein kinase C alpha type [K02677; EC 2.7.11.13]
* si:ch73-374l24.1 (120574717): classical protein kinase C alpha type [K02677; EC 2.7.11.13]
* sos2 (120548748): son of sevenless [K03099]
* 120567073: son of sevenless [K03099]
* tradd (120556560): tumor necrosis factor receptor type 1-associated DEATH domain protein [K03171]
* traf2b (120545472): TNF receptor-associated factor 2 [K03173; EC 2.3.2.27]
* 120546016: TNF receptor-associated factor 2 [K03173; EC 2.3.2.27]
* traf2a (120561350): TNF receptor-associated factor 2 [K03173; EC 2.3.2.27]
* traf6 (120555785): TNF receptor-associated factor 6 [K03175; EC 2.3.2.27]
* ntrk1 (120562153): neurotrophic tyrosine kinase receptor type 1 [K03176; EC 2.7.10.1]
* hspa8 (120543836): heat shock 70kDa protein 1/6/8 [K03283]
* hspa8b (120544235): heat shock 70kDa protein 1/6/8 [K03283]
* hspa1b (120559264): heat shock 70kDa protein 1/6/8 [K03283]
* hsc70 (120562025): heat shock 70kDa protein 1/6/8 [K03283]
* 120573831: heat shock 70kDa protein 1/6/8 [K03283]
* 120555862: protein kinase A [K04345; EC 2.7.11.11]
* prkacba (120565721): protein kinase A [K04345; EC 2.7.11.11]
* prkacbb (120568853): protein kinase A [K04345; EC 2.7.11.11]
* prkacaa (120574528): protein kinase A [K04345; EC 2.7.11.11]
* gng12a (120567963): guanine nucleotide-binding protein G(I)/G(S)/G(O) subunit gamma-12 [K04347]
* 120575143: guanine nucleotide-binding protein G(I)/G(S)/G(O) subunit gamma-12 [K04347]
* 120544614: serine/threonine-protein phosphatase 2B catalytic subunit [K04348; EC 3.1.3.16]
* ppp3ccb (120545122): serine/threonine-protein phosphatase 2B catalytic subunit [K04348; EC 3.1.3.16]
* ppp3cca (120560804): serine/threonine-protein phosphatase 2B catalytic subunit [K04348; EC 3.1.3.16]
* ppp3cb (120566975): serine/threonine-protein phosphatase 2B catalytic subunit [K04348; EC 3.1.3.16]
* 120573137: serine/threonine-protein phosphatase 2B catalytic subunit [K04348; EC 3.1.3.16]
* 120556151: Ras-specific guanine nucleotide-releasing factor 1 [K04349]
* rasgrf1 (120564209): Ras-specific guanine nucleotide-releasing factor 1 [K04349]
* 120560423: Ras GTPase-activating protein 1 [K04352]
* bdnf (120555394): brain-derived neurotrophic factor [K04355]
* ntf3 (120553787): neurotrophin 3 [K04356]
* fgf8a (120547602): fibroblast growth factor [K04358]
* 120553653: fibroblast growth factor [K04358]
* fgf7 (120555874): fibroblast growth factor [K04358]
* fgf4 (120556102): fibroblast growth factor [K04358]
* fgf3 (120556145): fibroblast growth factor [K04358]
* fgf5 (120560028): fibroblast growth factor [K04358]
* fgf10b (120560060): fibroblast growth factor [K04358]
* fgf17 (120560885): fibroblast growth factor [K04358]
* 120563960: fibroblast growth factor [K04358]
* fgf8b (120564911): fibroblast growth factor [K04358]
* fgf22 (120565012): fibroblast growth factor [K04358]
* fgf24 (120566258): fibroblast growth factor [K04358]
* fgf16 (120566263): fibroblast growth factor [K04358]
* fgf20b (120566408): fibroblast growth factor [K04358]
* 120574736: fibroblast growth factor [K04358]
* 120568539: platelet-derived growth factor subunit A [K04359]
* pdgfab (120574057): platelet-derived growth factor subunit A [K04359]
* ntrk2b (120545902): neurotrophic tyrosine kinase receptor type 2 [K04360; EC 2.7.10.1]
* ntrk2a (120560786): neurotrophic tyrosine kinase receptor type 2 [K04360; EC 2.7.10.1]
* egfra (120568594): epidermal growth factor receptor [K04361; EC 2.7.10.1]
* fgfr1b (120545696): fibroblast growth factor receptor 1 [K04362; EC 2.7.10.1]
* fgfr1a (120560587): fibroblast growth factor receptor 1 [K04362; EC 2.7.10.1]
* pdgfra (120564881): platelet-derived growth factor receptor alpha [K04363; EC 2.7.10.1]
* grb2b (120574217): growth factor receptor-bound protein 2 [K04364]
* braf (120553642): B-Raf proto-oncogene serine/threonine-protein kinase [K04365; EC 2.7.11.1]
* raf1a (120559631): RAF proto-oncogene serine/threonine-protein kinase [K04366; EC 2.7.11.1]
* map2k1 (120563377): mitogen-activated protein kinase kinase 1 [K04368; EC 2.7.12.2]
* map2k2a (120565828): mitogen-activated protein kinase kinase 2 [K04369; EC 2.7.12.2]
* map2k2b (120568746): mitogen-activated protein kinase kinase 2 [K04369; EC 2.7.12.2]
* lamtor3 (120549701): ragulator complex protein LAMTOR3 [K04370]
* mapk1 (120560716): mitogen-activated protein kinase 1/3 [K04371; EC 2.7.11.24]
* mapk3 (120574769): mitogen-activated protein kinase 1/3 [K04371; EC 2.7.11.24]
* mknk2b (120564904): MAP kinase interacting serine/threonine kinase [K04372; EC 2.7.11.1]
* mknk1 (120565925): MAP kinase interacting serine/threonine kinase [K04372; EC 2.7.11.1]
* rps6ka1 (120548723): ribosomal protein S6 kinase alpha-1/2/3/6 [K04373; EC 2.7.11.1]
* rps6ka3b (120552485): ribosomal protein S6 kinase alpha-1/2/3/6 [K04373; EC 2.7.11.1]
* 120555582: ribosomal protein S6 kinase alpha-1/2/3/6 [K04373; EC 2.7.11.1]
* 120566869: ribosomal protein S6 kinase alpha-1/2/3/6 [K04373; EC 2.7.11.1]
* myca (120552685): Myc proto-oncogene protein [K04377]
* 120546603: proto-oncogene protein c-fos [K04379]
* fosab (120546604): proto-oncogene protein c-fos [K04379]
* fosaa (120549301): proto-oncogene protein c-fos [K04379]
* cdc42 (120557168): cell division control protein 42 [K04393]
* 120558584: cell division control protein 42 [K04393]
* cdc42l (120563055): cell division control protein 42 [K04393]
* 120570852: cell division control protein 42 [K04393]
* gadd45gb.1 (120544874): growth arrest and DNA-damage-inducible protein [K04402]
* 120544875: growth arrest and DNA-damage-inducible protein [K04402]
* 120548846: growth arrest and DNA-damage-inducible protein [K04402]
* gadd45ab (120564906): growth arrest and DNA-damage-inducible protein [K04402]
* 120565438: growth arrest and DNA-damage-inducible protein [K04402]
* gadd45aa (120569015): growth arrest and DNA-damage-inducible protein [K04402]
* tab1 (120564254): TAK1-binding protein 1 [K04403]
* tab2 (120546483): TAK1-binding protein 2 [K04404]
* 120548335: mitogen-activated protein kinase kinase kinase kinase 3 [K04406; EC 2.7.11.1]
* 120554297: mitogen-activated protein kinase kinase kinase kinase 4 [K04407; EC 2.7.11.1]
* si:zfos-2326c3.2 (120566440): mitogen-activated protein kinase kinase kinase kinase 4 [K04407; EC 2.7.11.1]
* 120569244: mitogen-activated protein kinase kinase kinase kinase 4 [K04407; EC 2.7.11.1]
* 120549485: p21-activated kinase 2 [K04410; EC 2.7.11.1]
* pak2b (120565002): p21-activated kinase 2 [K04410; EC 2.7.11.1]
* 120557646: serine/threonine kinase 4 [K04411]
* map4k2 (120573366): mitogen-activated protein kinase kinase kinase kinase 2 [K04414; EC 2.7.11.1]
* map3k9 (120549497): mitogen-activated protein kinase kinase kinase 9 [K04417; EC 2.7.11.25]
* map3k10 (120545766): mitogen-activated protein kinase kinase kinase 10 [K04418; EC 2.7.11.25]
* 120573071: mitogen-activated protein kinase kinase kinase 11 [K04419; EC 2.7.11.25]
* map3k2 (120554306): mitogen-activated protein kinase kinase kinase 2 [K04420; EC 2.7.11.25]
* map3k22 (120552250): mitogen-activated protein kinase kinase kinase 3 [K04421; EC 2.7.11.25]
* map3k3 (120574678): mitogen-activated protein kinase kinase kinase 3 [K04421; EC 2.7.11.25]
* 120567657: sterile alpha motif and leucine zipper containing kinase AZK [K04424; EC 2.7.11.25]
* map3k20a (120570073): sterile alpha motif and leucine zipper containing kinase AZK [K04424; EC 2.7.11.25]
* map3k5 (120546428): mitogen-activated protein kinase kinase kinase 5 [K04426; EC 2.7.11.25]
* si:ch211-1i11.3 (120562598): mitogen-activated protein kinase kinase kinase 5 [K04426; EC 2.7.11.25]
* map3k7 (120546370): mitogen-activated protein kinase kinase kinase 7 [K04427; EC 2.7.11.25]
* map3k4 (120547858): mitogen-activated protein kinase kinase kinase 4 [K04428; EC 2.7.11.25]
* taok1b (120543810): thousand and one amino acid protein kinase [K04429; EC 2.7.11.1]
* taok2b (120550982): thousand and one amino acid protein kinase [K04429; EC 2.7.11.1]
* taok3a (120560269): thousand and one amino acid protein kinase [K04429; EC 2.7.11.1]
* taok2a (120574281): thousand and one amino acid protein kinase [K04429; EC 2.7.11.1]
* map2k4b (120550896): mitogen-activated protein kinase kinase 4 [K04430; EC 2.7.12.2]
* map2k4a (120574160): mitogen-activated protein kinase kinase 4 [K04430; EC 2.7.12.2]
* map2k7 (120565822): mitogen-activated protein kinase kinase 7 [K04431; EC 2.7.12.2]
* mapk8ip1b (120555931): mitogen-activated protein kinase 8 interacting protein 1 [K04434]
* flna (120559037): filamin-A [K04437]
* 120543747: C-crk adapter molecule crk [K04438]
* crkl (120545742): C-crk adapter molecule crk [K04438]
* crk (120574169): C-crk adapter molecule crk [K04438]
* arrb1 (120543829): beta-arrestin [K04439]
* arrb2a (120544554): beta-arrestin [K04439]
* arrb2b (120573573): beta-arrestin [K04439]
* mapk10 (120545053): mitogen-activated protein kinase 8/9/10 (c-Jun N-terminal kinase) [K04440; EC 2.7.11.24]
* mapk8a (120548532): mitogen-activated protein kinase 8/9/10 (c-Jun N-terminal kinase) [K04440; EC 2.7.11.24]
* mapk8b (120550795): mitogen-activated protein kinase 8/9/10 (c-Jun N-terminal kinase) [K04440; EC 2.7.11.24]
* mapk9 (120566669): mitogen-activated protein kinase 8/9/10 (c-Jun N-terminal kinase) [K04440; EC 2.7.11.24]
* mapk11 (120553564): p38 MAP kinase [K04441; EC 2.7.11.24]
* 120553798: p38 MAP kinase [K04441; EC 2.7.11.24]
* mapk14b (120556985): p38 MAP kinase [K04441; EC 2.7.11.24]
* mapk14a (120559267): p38 MAP kinase [K04441; EC 2.7.11.24]
* mapk13 (120559732): p38 MAP kinase [K04441; EC 2.7.11.24]
* mapk12a (120563566): p38 MAP kinase [K04441; EC 2.7.11.24]
* mapkapk5 (120560368): mitogen-activated protein kinase-activated protein kinase 5 [K04442; EC 2.7.11.1]
* mapkapk2a (120557197): mitogen-activated protein kinase-activated protein kinase 2 [K04443; EC 2.7.11.1]
* mapkapk3 (120556892): mitogen-activated protein kinase-activated protein kinase 3 [K04444; EC 2.7.11.1]
* 120563147: nuclear factor of activated T-cells, cytoplasmic 1 [K04446]
* nfatc1 (120571857): nuclear factor of activated T-cells, cytoplasmic 1 [K04446]
* jun (120565997): transcription factor AP-1 [K04448]
* 120568001: transcription factor AP-1 [K04448]
* max (120546597): Max protein [K04453]
* 120549141: Max protein [K04453]
* mef2cb (120560319): MADS-box transcription enhancer factor 2C [K04454]
* 120543900: RAC serine/threonine-protein kinase [K04456; EC 2.7.11.1]
* akt2 (120547677): RAC serine/threonine-protein kinase [K04456; EC 2.7.11.1]
* akt3a (120548253): RAC serine/threonine-protein kinase [K04456; EC 2.7.11.1]
* akt1 (120549296): RAC serine/threonine-protein kinase [K04456; EC 2.7.11.1]
* akt3b (120570659): RAC serine/threonine-protein kinase [K04456; EC 2.7.11.1]
* ppm1na (120547613): protein phosphatase 1A [K04457; EC 3.1.3.16]
* ppm1aa (120549069): protein phosphatase 1A [K04457; EC 3.1.3.16]
* dusp4 (120545510): dual specificity protein phosphatase [K04459; EC 3.1.3.16, 3.1.3.48]
* dusp7 (120557785): dual specificity protein phosphatase [K04459; EC 3.1.3.16, 3.1.3.48]
* 120559823: dual specificity protein phosphatase [K04459; EC 3.1.3.16, 3.1.3.48]
* dusp2 (120560364): dual specificity protein phosphatase [K04459; EC 3.1.3.16, 3.1.3.48]
* dusp8a (120563838): dual specificity protein phosphatase [K04459; EC 3.1.3.16, 3.1.3.48]
* dusp5 (120565071): dual specificity protein phosphatase [K04459; EC 3.1.3.16, 3.1.3.48]
* ppp5c (120551955): serine/threonine-protein phosphatase 5 [K04460; EC 3.1.3.16]
* ppm1ba (120548188): protein phosphatase 1B [K04461; EC 3.1.3.16]
* mecom (120550742): [histone H3]-lysine9 N-methyltransferase (ecotropic virus integration site 1 protein) [K04462; EC 2.1.1.367]
* mapk7 (120550984): mitogen-activated protein kinase 7 [K04464; EC 2.7.11.24]
* nlk1 (120573833): nemo like kinase [K04468; EC 2.7.11.24]
* ins (120544176): insulin [K04526]
* tgfbr1b (120552211): TGF-beta receptor type-1 [K04674; EC 2.7.11.30]
* myd88 (120552423): myeloid differentiation primary response protein MyD88 [K04729]
* cacna1bb (120545779): voltage-dependent calcium channel N type alpha-1B [K04849]
* cacna1c (120553264): voltage-dependent calcium channel L type alpha-1C [K04850]
* cacna1da (120556834): voltage-dependent calcium channel L type alpha-1D [K04851]
* cacna1db (120558659): voltage-dependent calcium channel L type alpha-1D [K04851]
* cacna1ea (120564914): voltage-dependent calcium channel R type alpha-1E [K04852]
* cacna1eb (120568172): voltage-dependent calcium channel R type alpha-1E [K04852]
* cacna2d3 (120556836): voltage-dependent calcium channel alpha-2/delta-3 [K04860]
* cacna2d3a (120558946): voltage-dependent calcium channel alpha-2/delta-3 [K04860]
* 120552602: voltage-dependent calcium channel gamma-1 [K04866]
* cacng1b (120574979): voltage-dependent calcium channel gamma-1 [K04866]
* 120556896: voltage-dependent calcium channel gamma-3 [K04868]
* cacng3b (120575004): voltage-dependent calcium channel gamma-3 [K04868]
* 120568141: voltage-dependent calcium channel gamma-5 [K04870]
* cacng5b (120573917): voltage-dependent calcium channel gamma-5 [K04870]
* cacng7b (120563137): voltage-dependent calcium channel gamma-7 [K04872]
* cacng7a (120571861): voltage-dependent calcium channel gamma-7 [K04872]
* erbb2 (120551623): receptor tyrosine-protein kinase erbB-2 [K05083; EC 2.7.10.1]
* erbb3b (120559374): receptor tyrosine-protein kinase erbB-3 [K05084; EC 2.7.10.1]
* igf1rb (120555564): insulin-like growth factor 1 receptor [K05087; EC 2.7.10.1]
* igf1ra (120563608): insulin-like growth factor 1 receptor [K05087; EC 2.7.10.1]
* pdgfrb (120567033): platelet-derived growth factor receptor beta [K05089; EC 2.7.10.1]
* 120567146: macrophage colony-stimulating factor 1 receptor [K05090; EC 2.7.10.1]
* kita (120565617): proto-oncogene tyrosine-protein kinase Kit [K05091; EC 2.7.10.1]
* fgfr2 (120547908): fibroblast growth factor receptor 2 [K05093; EC 2.7.10.1]
* fgfr3 (120549270): fibroblast growth factor receptor 3 [K05094; EC 2.7.10.1]
* fgfr4 (120544261): fibroblast growth factor receptor 4 [K05095; EC 2.7.10.1]
* flt4 (120566878): FMS-like tyrosine kinase 4 [K05097; EC 2.7.10.1]
* kdr (120565643): kinase insert domain protein receptor [K05098; EC 2.7.10.1]
* met (120564134): proto-oncogene tyrosine-protein kinase Met [K05099; EC 2.7.10.1]
* epha2a (120557989): Eph receptor A2 [K05103; EC 2.7.10.1]
* epha2b (120559535): Eph receptor A2 [K05103; EC 2.7.10.1]
* ret (120548367): proto-oncogene tyrosine-protein kinase Ret [K05126; EC 2.7.10.1]
* 120554106: vascular endothelial growth factor C/D [K05449]
* vegfd (120555489): vascular endothelial growth factor C/D [K05449]
* vegfc (120565277): vascular endothelial growth factor C/D [K05449]
* igf1 (120553251): insulin-like growth factor 1 [K05459]
* hgfa (120553794): hepatocyte growth factor [K05460]
* hgfb (120564472): hepatocyte growth factor [K05460]
* 120545930: ephrin-A [K05462]
* 120549811: ephrin-A [K05462]
* efna5b (120561161): ephrin-A [K05462]
* efna3b (120561625): ephrin-A [K05462]
* efna1b (120562874): ephrin-A [K05462]
* efna1a (120571764): ephrin-A [K05462]
* efna3a (120571999): ephrin-A [K05462]
* angpt1 (120571555): angiopoietin 1 [K05465]
* angpt2a (120548579): angiopoietin 2 [K05466]
* angpt2b (120571476): angiopoietin 2 [K05466]
* ppp3r1a (120547705): serine/threonine-protein phosphatase 2B regulatory subunit [K06268]
* ppp3r1b (120563951): serine/threonine-protein phosphatase 2B regulatory subunit [K06268]
* ikbkb (120561276): inhibitor of nuclear factor kappa-B kinase subunit beta [K07209; EC 2.7.11.10]
* kras (120563599): GTPase KRas [K07827]
* zgc:55558 (120574011): GTPase KRas [K07827]
* rras2 (120555857): Ras-related protein R-Ras2 [K07830]
* mrasa (120570299): Ras-related protein M-Ras [K07831]
* 120553144: Ras-related protein Rap-1B [K07836]
* rapgef2 (120566930): Rap guanine nucleotide exchange factor 2 [K08018]
* nf1a (120574530): neurofibromin 1 [K08052]
* rasa2 (120548081): Ras GTPase-activating protein 2 [K08053]
* araf (120560376): A-Raf proto-oncogene serine/threonine-protein kinase [K08845; EC 2.7.11.1]
* rasgrf2a (120545065): Ras-specific guanine nucleotide-releasing factor 2 [K12326]
* 120560029: Ras-specific guanine nucleotide-releasing factor 2 [K12326]
* 120572295: RAS guanyl-releasing protein 2 [K12361]
* rasgrp3 (120548218): RAS guanyl-releasing protein 3 [K12362]
* tgfb2 (120562613): transforming growth factor beta-2 [K13376]
* tgfb5 (120566425): transforming growth factor beta-2 [K13376]
* 120546829: transforming growth factor beta-3 [K13377]
* tgfb3 (120549473): transforming growth factor beta-3 [K13377]
* igf2b (120564222): insulin-like growth factor 2 [K13769]
* pla2g4ab (120565626): cytosolic phospholipase A2 [K16342; EC 3.1.1.4]
* rps6ka4 (120543605): ribosomal protein S6 kinase alpha-4 [K16510; EC 2.7.11.1]
* nfatc3a (120555863): nuclear factor of activated T-cells, cytoplasmic 3 [K17333]
* dusp3a (120550854): dual specificity protein phosphatase 3 [K17614; EC 3.1.3.16, 3.1.3.48]
* 120574712: dual specificity protein phosphatase 3 [K17614; EC 3.1.3.16, 3.1.3.48]
* 120564274: tyrosine-protein phosphatase non-receptor type 5 [K18018; EC 3.1.3.48]
* fgf1a (120566775): fibroblast growth factor 1 [K18496]
* prkcg (120562986): classical protein kinase C gamma type [K19663; EC 2.7.11.13]
* dusp1 (120567078): dual specificity protein phosphatase 1 [K21278; EC 3.1.3.16, 3.1.3.48]
* dusp6 (120564387): dual specificity protein phosphatase 6 [K21946; EC 3.1.3.16, 3.1.3.48]
* fgf23 (120553535): fibroblast growth factor 23 [K22428]
